A KEGG organism pathway
Organism: Cellulomonas chengniuliangii (Prokaryotes > Bacteria > Actinomycetota > Cellulomonas)
Genes are placed on KEGG's reference pathway by orthology. The organism may not use every step.

Interactions and regulation (reference wiring, genes placed by orthology)
D-Glucose is linked to NP064_05375 [crr] (relation type not given).
NP064_05375 [crr] is linked to D-Glucose 6-phosphate (relation type not given).
N-Acetyl-D-glucosamine is linked to NP064_05355 [nagE] (relation type not given).
NP064_05355 [nagE] is linked to N-Acetyl-D-glucosamine 6-phosphate (relation type not given).
Maltose/D-Glucose is linked to NP064_05375 [crr] (relation type not given).
NP064_05375 [crr] is linked to Maltose 6'-phosphate/D-Glucose 6-phosphate (relation type not given).
Arbutin/Salicin/Cellobiose is linked to NP064_05375 [crr] (relation type not given).
NP064_05375 [crr] is linked to Arbutin 6-phosphate/Salicin 6-phosphate/6-Phospho-beta-D-glucosyl-(1,4)-D-glucose (relation type not given).
alpha,alpha-Trehalose is linked to NP064_05375 [crr] (relation type not given).
NP064_05375 [crr] is linked to alpha,alpha'-Trehalose 6-phosphate (relation type not given).
N-Acetylmuramate is linked to NP064_05375 [crr] (relation type not given).
NP064_05375 [crr] is linked to N-Acetylmuramic acid 6-phosphate (relation type not given).

Genes
ptsP (NP064_10820): phosphoenolpyruvate--protein phosphotransferase [K08483; EC 2.7.3.9]
NP064_05375: PTS glucose transporter subunit IIA [K02777; EC 2.7.1.-]
NP064_05355: PTS transporter subunit EIIC [K02804; EC 2.7.1.193]

Name of this pathway: Phosphotransferase system (PTS) - Cellulomonas chengniuliangii
KEGG pathway cche02060
Class: Environmental Information Processing > Membrane transport
